Organism: Escherichia coli O83:H1 str. NRG 857C. Proteins placed by automatic annotation (unreviewed entries).

Sub-pathway: D-xylulose 5-phosphate from L-ascorbate
Step 1 of 4. Genes: ulaG (NRG857_21305, A0A0H3EPC1)
  L-ascorbate 6-phosphate + H2O = 3-dehydro-L-gulonate 6-phosphate [RHEA:28803]
Step 2 of 4: 3-dehydro-L-gulonate-6-phosphate decarboxylase (EC 4.1.1.85). Genes: ulaD (NRG857_21325, A0A0H3ESJ3)
  3-dehydro-L-gulonate 6-phosphate + H(+) = L-xylulose 5-phosphate + CO2 [RHEA:14353]
Step 3 of 4: L-ribulose-5-phosphate 3-epimerase (EC 5.1.3.22). Genes: ulaE (NRG857_21330, A0A0H3EPC4)
  L-ribulose 5-phosphate = L-xylulose 5-phosphate [RHEA:18497]
Step 4 of 4: L-ribulose-5-phosphate 4-epimerase (EC 5.1.3.4). Genes: sgaE (NRG857_21335, A0A0H3ETH6)
  L-ribulose 5-phosphate = D-xylulose 5-phosphate [RHEA:22368]

Pathway: L-ascorbate degradation (cofactor degradation) in Escherichia coli O83:H1 str. NRG 857C.
